Bacillus mycoides BPN58/4
=========================

Carbohydrate-active enzymes of this genome, by CAZy family (locus or protein name [GenBank protein]).
Taxonomy ID: 1405
Lineage: cellular organisms; Bacteria; Bacillati; Bacillota; Bacilli; Caryophanales; Bacillaceae; Bacillus; Bacillus cereus group
Glycoside Hydrolases (GH) in 37 proteins; GlycosylTransferases (GT) in 49 proteins; Polysaccharide Lyases (PL) in 1 proteins; Carbohydrate Esterases (CE) in 15 proteins; Auxiliary Activitys (AA) in 3 proteins; Carbohydrate-Binding Modules (CBM) in 22 proteins

GH1 (1): EXW51_18830 [QWH29900.1]
GH3 (1): EXW51_15305 [QWH29245.1]
GH4 (2): EXW51_28015 [QWH31751.1]; EXW51_26360 (CelF) [QWH31306.1]
GH5 (1): EXW51_30165 [QWH32087.1]
GH13 (5): EXW51_17380 (AmyS) [QWH29624.1]; EXW51_20390 (MalL) [QWH30196.1]; EXW51_03645 (TreC) [QWH27109.1]; EXW51_06275 [QWH27582.1]; EXW51_02590 [QWH26922.1]
GH18 (2): EXW51_17860 [QWH29714.1]; EXW51_18590 [QWH29853.1]
GH18+CBM2 (1): EXW51_02665 [QWH26937.1]
GH18+CBM5 (1): EXW51_27955 [QWH31741.1]
GH23 (5): EXW51_28815 [QWH31890.1]; EXW51_29045 [QWH31926.1]; EXW51_16985 [QWH29551.1]; EXW51_30660 [QWH32167.1]; EXW51_08875 [QWH28065.1]
GH25 (4): EXW51_11750 [QWH28601.1]; EXW51_13660 [QWH28944.1]; EXW51_19080 [QWH29946.1]; EXW51_18275 [QWH29793.1]
GH32 (1): EXW51_28090 [QWH31764.1]
GH65 (2): EXW51_28160 [QWH31775.1]; EXW51_28165 [QWH31776.1]
GH73 (1): EXW51_09415 [QWH28166.1]
GH113 (1): EXW51_16230 [QWH31655.1]
GH126 (1): EXW51_26435 [QWH31321.1]
GH170 (3): EXW51_04495 [QWH27249.1]; EXW51_04660 [QWH27282.1]; EXW51_04525 [QWH27255.1]
GHnc (1): EXW51_10170 [QWH28306.1]
GT1 (3): EXW51_10720 [QWH28408.1]; EXW51_14275 [QWH29056.1]; EXW51_13545 [QWH28923.1]
GT2 (10): EXW51_18425 [QWH29822.1]; EXW51_27440 [QWH31515.1]; EXW51_18460 [QWH29829.1]; EXW51_06515 [QWH27628.1]; EXW51_04870 [QWH27321.1]; EXW51_04865 [QWH27320.1]; EXW51_26505 [QWH31335.1]; EXW51_06535 [QWH27632.1]; EXW51_27430 [QWH31513.1]; EXW51_27455 [QWH31518.1]
GT2+GT2 (2): EXW51_02965 [QWH26995.1]; EXW51_02950 [QWH26992.1]
GT4 (13): EXW51_18465 [QWH29830.1]; EXW51_18435 [QWH29824.1]; EXW51_27400 [QWH31507.1]; EXW51_14785 [QWH29153.1]; EXW51_18450 [QWH29827.1]; EXW51_14765 [QWH29150.1]; EXW51_24145 [QWH30914.1]; EXW51_18445 [QWH29826.1]; EXW51_26690 [QWH31369.1]; EXW51_18430 [QWH29823.1]; EXW51_18440 [QWH29825.1]; EXW51_08150 (BshA) [QWH27941.1]; EXW51_18470 [QWH29831.1]
GT5 (1): EXW51_24710 (GlgA) [QWH31024.1]
GT26 (1): EXW51_27395 [QWH31506.1]
GT28 (4): EXW51_02985 [QWH26999.1]; EXW51_19855 (MurG) [QWH30092.1]; EXW51_18760 [QWH29887.1]; EXW51_21695 [QWH30444.1]
GT35 (1): EXW51_24705 (GlgP) [QWH31023.1]
GT51 (7): EXW51_07730 [QWH27861.1]; EXW51_03235 [QWH27030.1]; EXW51_29570 [QWH32002.1]; EXW51_08215 [QWH27953.1]; EXW51_27180 [QWH31464.1]; EXW51_11805 [QWH28611.1]; EXW51_05860 [QWH27506.1]
GT101 (1): EXW51_18420 [QWH29821.1]
GT119 (5): EXW51_19860 (SpovE) [QWH30093.1]; EXW51_20045 [QWH30129.1]; EXW51_29825 [QWH32035.1]; EXW51_21180 [QWH30346.1]; EXW51_05715 [QWH27477.1]
GT122 (1): EXW51_18455 [QWH29828.1]
PL9 (1): EXW51_29085 (fragment) [QWH31933.1]
CE4 (12): EXW51_09510 [QWH28185.1]; EXW51_17915 (PdaB) [QWH29725.1]; EXW51_30300 [QWH32106.1]; EXW51_26330 [QWH31301.1]; EXW51_10130 [QWH28298.1]; EXW51_15895 [QWH29354.1]; EXW51_29480 [QWH31990.1]; EXW51_01245 (PdaB) [QWH26716.1]; EXW51_15020 [QWH29193.1]; EXW51_19320 [QWH29990.1]; EXW51_02860 (PdaA) [QWH26974.1]; EXW51_10185 [QWH28309.1]
CE9 (2): EXW51_20610 (NagA) [QWH31679.1]; EXW51_29285 (NagA) [QWH32196.1]
CE14 (1): EXW51_08145 (Bshb1) [QWH27940.1]
AA10 (1): EXW51_14395 [QWH29080.1]
AA10+CBM5 (2): EXW51_14265 [QWH29054.1]; EXW51_12705 [QWH28768.1]
CBM5 (6): EXW51_28045 [QWH31756.1]; EXW51_30395 [QWH32122.1]; EXW51_28385 [QWH31817.1]; EXW51_30180 [QWH32089.1]; EXW51_28945 [QWH31911.1]; EXW51_28050 [QWH31757.1]
CBM16 (1): EXW51_28735 [QWH31879.1]
CBM34+GH13 (1): EXW51_20385 [QWH30195.1]
CBM41+CBM48+GH13 (1): EXW51_13115 (PulA) [QWH28844.1]
CBM48+GH13 (1): EXW51_24725 (GlgB) [QWH31027.1]
CBM50 (4): EXW51_22530 (ExsA) [QWH30605.1]; EXW51_22695 (SpoviD) [QWH30638.1]; EXW51_07890 [QWH27892.1]; EXW51_07850 [QWH27885.1]
CBM50+CBM50 (1): EXW51_18850 [QWH29904.1]
CBM68+CBM48+GH13 (1): EXW51_23845 (PulA) (fragment) [QWH31691.1]